Tricarboxylic acid cycle in Chitinophaga rupis

Class: Carbohydrate metabolism. Proteins placed by automatic annotation (unreviewed entries).

Sub-pathway: (S)-malate from fumarate
Step 1 of 1: fumarate hydratase (EC 4.2.1.2). Genes: fumC (SAMN04488505_101442, A0A1H7I205)
  (S)-malate = fumarate + H2O [RHEA:12460]

Sub-pathway: oxaloacetate from (S)-malate (quinone route)
Step 1 of 1: malate dehydrogenase (quinone) (EC 1.1.5.4). Genes: mqo (SAMN04488505_106300, A0A1H8BP41)
  (S)-malate + a quinone = a quinol + oxaloacetate [RHEA:46012]

Sub-pathway: isocitrate from oxaloacetate
Step 2 of 2: aconitate hydratase (EC 4.2.1.3). Genes: SAMN04488505_103534 (A0A1H7W3L0)
  citrate = D-threo-isocitrate [RHEA:10336]

Sub-pathway: succinate from succinyl-CoA (ligase route)
Step 1 of 1: succinate--CoA ligase (ADP-forming) (EC 6.2.1.5); succinate--CoA ligase (GDP-forming) (EC 6.2.1.4). Genes: sucD (SAMN04488505_111216, A0A1H8I144), sucC (SAMN04488505_113167, A0A1H8JWS6)
  succinate + ATP + CoA = succinyl-CoA + ADP + phosphate [RHEA:17661]
  GTP + succinate + CoA = succinyl-CoA + GDP + phosphate [RHEA:22120]

Not placed at a step:
Other members. Genes: SAMN04488505_106270 (A0A1H8BKC3)
